Pyridoxal 5'-phosphate biosynthesis in Streptosporangium canum

Class: Cofactor biosynthesis. Proteins placed by automatic annotation (unreviewed entries).

Member: pyridoxal 5'-phosphate synthase (glutamine hydrolyzing) (EC 4.3.3.6). Genes: pdxS (SAMN05216275_105378, A0A1I3M6K5)
  aldehydo-D-ribose 5-phosphate + D-glyceraldehyde 3-phosphate + L-glutamine = pyridoxal 5'-phosphate + L-glutamate + phosphate + 3 H2O + H(+) [RHEA:31507]
Member: pyridoxal 5'-phosphate synthase (glutamine hydrolyzing) (EC 4.3.3.6); glutaminase (EC 3.5.1.2). Genes: pdxT (SAMN05216275_105382, A0A1I3M6Y8)
  aldehydo-D-ribose 5-phosphate + D-glyceraldehyde 3-phosphate + L-glutamine = pyridoxal 5'-phosphate + L-glutamate + phosphate + 3 H2O + H(+) [RHEA:31507]
  L-glutamine + H2O = L-glutamate + NH4(+) [RHEA:15889]
